Kynu
Organism: Rattus norvegicus (translated from human by orthology)
Evidence: text mining, prediction, high-throughput screens or automatic expansion of pathway diagrams; not curated as such by hand
Identifier: A0A8I6A2I1

Text-mined or predicted regulation:
Transcription factors without a cited paper, each regulates transcription of Kynu: A0A8I5ZMQ8, A6IHU9, Egr1, Esr1, Foxa1, Gata2, Gata3, Hnf4a, Prdm14, Tal1, Tfap2c, Tp53 [PAZAR, DoRothEA confidence D]; Ep300 [ENCODE-proximal]; Hnf1b, Sox13 [ReMap, DoRothEA confidence D]